IMP biosynthesis via salvage pathway in Gordonia araii NBRC 100433

Class: Purine metabolism. Proteins placed by automatic annotation (unreviewed entries).

Sub-pathway: IMP from hypoxanthine
Step 1 of 1: hypoxanthine phosphoribosyltransferase (EC 2.4.2.8). Genes: hpt (GOARA_053_00190, G7H2W8)
  IMP + diphosphate = hypoxanthine + 5-phospho-alpha-D-ribose 1-diphosphate [RHEA:17973]
  GMP + diphosphate = guanine + 5-phospho-alpha-D-ribose 1-diphosphate [RHEA:25424]
